A KEGG organism pathway
Organism: Talpa occidentalis (Iberian mole) (Eukaryotes > Animals > Mammals > Eulipotyphla)
Derived from the reference map by orthology, which does not show that the pathway is active here.

## Reactions
- Phosphatidylcholine <=> Arachidonate. Phosphatidylcholine + H2O <=> 1-Acyl-sn-glycero-3-phosphocholine + Arachidonate (R01317, EC 3.1.1.4). Catalysed by secretory phospholipase A2: PLA2G12B (119233903), PLA2G2A (119236002), PLA2G2E (119236060), 119236064, PLA2G5 (119236263), 119236606, PLA2G2D (119237126), PLA2G12A (119243631), PLA2G3 (119245298), PLA2G1B (119245306); phospholipase B1, membrane-associated: PLB1 (119259439); cytosolic phospholipase A2: PLA2G4D (119237913), PLA2G4F (119237914), PLA2G4B (119238524), PLA2G4E (119239548), PLA2G4A (119241195); calcium-independent phospholipase A2: PLA2G6 (119247271); HRAS-like suppressor 3: 119248819, PLAAT3 (119250102).
- Arachidonate => Prostaglandin G2. Arachidonate + 2 Oxygen <=> Prostaglandin G2 (R01590, EC 1.14.99.1). Catalysed by prostaglandin-endoperoxide synthase 1: PTGS1 (119231807); prostaglandin-endoperoxide synthase 2: PTGS2 (119241194).
- Prostaglandin G2 => Prostaglandin H2. Prostaglandin H2 + Acceptor + H2O <=> Prostaglandin G2 + Reduced acceptor (R00073, EC 1.14.99.1). Catalysed by prostaglandin-endoperoxide synthase 1: PTGS1; prostaglandin-endoperoxide synthase 2: PTGS2.
- Prostaglandin F2alpha => 15-Keto-prostaglandin F2alpha. Prostaglandin F2alpha + NAD+ <=> 15-Keto-prostaglandin F2alpha + NADH + H+ (R02683, EC 1.1.1.141). Catalysed by 15-hydroxyprostaglandin dehydrogenase (NAD): HPGD (119257986).
- Prostaglandin H2 <=> Prostaglandin E2 (R02265, EC 5.3.99.3). Catalysed by microsomal prostaglandin-E synthase 2: PTGES2 (119232223); microsomal prostaglandin-E synthase 1: PTGES (119232132); cytosolic prostaglandin-E synthase: PTGES3 (119248069), 119253423.
- Prostaglandin E2 => (5Z,13E)-11alpha-Hydroxy-9,15-dioxoprost-5,13-dienoate. Prostaglandin E2 + NAD+ <=> (5Z,13E)-11alpha-Hydroxy-9,15-dioxoprost-5,13-dienoate + NADH + H+ (R02580, EC 1.1.1.141). Catalysed by 15-hydroxyprostaglandin dehydrogenase (NAD): HPGD.
- (5Z,13E)-11alpha-Hydroxy-9,15-dioxoprost-5,13-dienoate => (5Z)-11alpha-Hydroxy-9,15-dioxoprostanoate. (5Z)-11alpha-Hydroxy-9,15-dioxoprostanoate + NAD+ <=> (5Z,13E)-11alpha-Hydroxy-9,15-dioxoprost-5,13-dienoate + NADH + H+ (R04556, EC 1.3.1.48). Catalysed by prostaglandin reductase 3: PTGR3 (119242967); prostaglandin reductase 1: PTGR1 (119230755); prostaglandin reductase 2: PTGR2 (119239275).
- (5Z,13E)-11alpha-Hydroxy-9,15-dioxoprost-5,13-dienoate => (5Z)-11alpha-Hydroxy-9,15-dioxoprostanoate. (5Z)-11alpha-Hydroxy-9,15-dioxoprostanoate + NADP+ <=> (5Z,13E)-11alpha-Hydroxy-9,15-dioxoprost-5,13-dienoate + NADPH + H+ (R04557, EC 1.3.1.48). Catalysed by prostaglandin reductase 3: PTGR3; prostaglandin reductase 1: PTGR1; prostaglandin reductase 2: PTGR2.
- Prostaglandin E2 => Prostaglandin F2alpha. Prostaglandin F2alpha + NADP+ <=> Prostaglandin E2 + NADPH + H+ (R02581, EC 1.1.1.184, 1.1.1.189). Catalysed by carbonyl reductase 1: 119239950, 119257208; carbonyl reductase 2: 119231670, 119231671; carbonyl reductase 3: 119257207.
- Prostaglandin H2 <=> Prostaglandin D2 (R02266, EC 5.3.99.2). Catalysed by prostaglandin-H2 D-isomerase: PTGDS (119231099); prostaglandin-H2 D-isomerase / glutathione transferase: HPGDS (119260659).
- Prostaglandin D2 => 11-epi-Prostaglandin F2alpha. 11-epi-Prostaglandin F2alpha + NADP+ <=> Prostaglandin D2 + H+ + NADPH (R02799, EC 1.1.1.188). Catalysed by aldo-keto reductase family 1 member C3: 119244650, 119245260.
- Prostaglandin H2 <=> Prostaglandin I2 (R02267, EC 5.3.99.4). Catalysed by prostacyclin synthase: PTGIS (119236360).
- Prostaglandin H2 <=> Thromboxane A2 (R02268, EC 5.3.99.5). Catalysed by thromboxane-A synthase: TBXAS1 (119250844).
- Arachidonate => 15(S)-HPETE. Arachidonate + Oxygen <=> 15(S)-HPETE (R01593, EC 1.13.11.33). Catalysed by arachidonate 15-lipoxygenase: 119232067; arachidonate 15-lipoxygenase (second type) / 8-lipoxygenase (S-type): 119231205, 119232330.
- 15(S)-HPETE => (15S)-15-Hydroxy-5,8,11-cis-13-trans-eicosatetraenoate. 2 Glutathione + 15(S)-HPETE <=> Glutathione disulfide + (15S)-15-Hydroxy-5,8,11-cis-13-trans-eicosatetraenoate + H2O (R07035, EC 1.11.1.12). Catalysed by phospholipid-hydroperoxide glutathione peroxidase: GPX4 (119240497).
- 15(S)-HPETE <=> 15H-11,12-EETA (R07042, EC 1.14.14.1). Catalysed by cytochrome P450 family 2 subfamily C: 119234464, 119234519; cytochrome P450 family 2 subfamily J: 119236796, 119236797.
- 15H-11,12-EETA => 11,12,15-THETA. 15H-11,12-EETA + H2O <=> 11,12,15-THETA (R07044, EC 1.14.14.1). Catalysed by cytochrome P450 family 2 subfamily J: 119236796, 119236797.
- 15(S)-HPETE <=> 11H-14,15-EETA (R07043, EC 1.14.14.1). Catalysed by cytochrome P450 family 2 subfamily C: 119234464, 119234519; cytochrome P450 family 2 subfamily J: 119236796, 119236797.
- 11H-14,15-EETA => 11,14,15-THETA. 11H-14,15-EETA + H2O <=> 11,14,15-THETA (R07045, EC 1.14.14.1). Catalysed by cytochrome P450 family 2 subfamily J: 119236796, 119236797.
- Arachidonate => 5(S)-HPETE. Arachidonate + Oxygen <=> 5(S)-HPETE (R01595, EC 1.13.11.34). Catalysed by arachidonate 5-lipoxygenase: ALOX5 (119234526).
- 5(S)-HPETE => Leukotriene A4. 5(S)-HPETE <=> Leukotriene A4 + H2O (R03058, EC 1.13.11.34). Catalysed by arachidonate 5-lipoxygenase: ALOX5.
- Leukotriene A4 => Leukotriene B4. Leukotriene A4 + H2O <=> Leukotriene B4 (R03057, EC 3.3.2.6). Catalysed by leukotriene-A4 hydrolase: LTA4H (119247408).
- Leukotriene B4 => 12-Keto-leukotriene B4. Leukotriene B4 + NAD+ <=> 12-Keto-leukotriene B4 + H+ + NADH (R03863, EC 1.3.1.48). Catalysed by prostaglandin reductase 3: PTGR3; prostaglandin reductase 1: PTGR1; prostaglandin reductase 2: PTGR2.
- Leukotriene B4 => 12-Keto-leukotriene B4. Leukotriene B4 + NADP+ <=> 12-Keto-leukotriene B4 + H+ + NADPH (R03864, EC 1.3.1.48). Catalysed by prostaglandin reductase 3: PTGR3; prostaglandin reductase 1: PTGR1; prostaglandin reductase 2: PTGR2.
- Leukotriene B4 => 20-OH-Leukotriene B4. Leukotriene B4 + [Reduced NADPH---hemoprotein reductase] + Oxygen <=> 20-OH-Leukotriene B4 + [Oxidized NADPH---hemoprotein reductase] + H2O (R03866, EC 1.14.14.94). Catalysed by phylloquinone omega-hydroxylase / docosahexaenoic acid omega-hydroxylase / leukotriene-B4 20-monooxygenase: 119240020.
- Leukotriene A4 => Leukotriene C4. Leukotriene A4 + Glutathione <=> Leukotriene C4 (R03059, EC 4.4.1.20). Catalysed by leukotriene-C4 synthase: LTC4S (119236232).
- Leukotriene C4 => Leukotriene D4. Leukotriene C4 + H2O <=> Leukotriene D4 + L-Glutamate (R09875, EC 3.4.19.14). Catalysed by gamma-glutamyltranspeptidase / glutathione hydrolase / leukotriene-C4 hydrolase: GGT5 (119233553), GGT1 (119233788).
- 5(S)-HPETE => 5(S)-HETE. 2 Glutathione + 5(S)-HPETE <=> Glutathione disulfide + 5(S)-HETE + H2O (R07034, EC 1.11.1.12). Catalysed by phospholipid-hydroperoxide glutathione peroxidase: GPX4.
- Arachidonate => 12(S)-HPETE. Arachidonate + Oxygen <=> 12(S)-HPETE (R01596, EC 1.13.11.31). Catalysed by arachidonate 12-lipoxygenase: 119231062, 119232717.
- 12(S)-HPETE <=> Hepoxilin A3 (R07039, EC 5.4.4.7). Catalysed by hydroperoxy icosatetraenoate dehydratase/isomerase: ALOXE3 (119232234).
- 12(S)-HPETE <=> Hepoxilin B3 (R07040, EC 5.4.4.7). Catalysed by hydroperoxy icosatetraenoate dehydratase/isomerase: ALOXE3.
- 12(S)-HPETE => 12(S)-HETE. 2 Glutathione + 12(S)-HPETE <=> Glutathione disulfide + 12(S)-HETE + H2O (R13043, EC 1.11.1.12). Catalysed by phospholipid-hydroperoxide glutathione peroxidase: GPX4.
- 12(S)-HPETE => 12-OxoETE. 12(S)-HPETE <=> 12-OxoETE + H2O (R13045, EC 4.2.1.152). Catalysed by hydroperoxy icosatetraenoate dehydratase/isomerase: ALOXE3.
- Arachidonate => 12(R)-HPETE. Arachidonate + Oxygen <=> 12(R)-HPETE (R07038, EC 1.13.11.-). Catalysed by arachidonate 12-lipoxygenase (R-type): ALOX12B (119232331).
- 12(R)-HPETE => 12-OxoETE. 12(R)-HPETE <=> 12-OxoETE + H2O (R13044, EC 4.2.1.152). Catalysed by hydroperoxy icosatetraenoate dehydratase/isomerase: ALOXE3.
- Arachidonate => 20-HETE. Arachidonate + [Reduced NADPH---hemoprotein reductase] + Oxygen <=> 20-HETE + [Oxidized NADPH---hemoprotein reductase] + H2O (R07041, EC 1.14.14.80). Catalysed by long-chain fatty acid omega-monooxygenase: 119242947; long-chain fatty acid omega-monooxygenase: 119237232, 119237234, 119237235; phylloquinone omega-hydroxylase / docosahexaenoic acid omega-hydroxylase / leukotriene-B4 20-monooxygenase: 119240020.
- Arachidonate => 19(S)-HETE. Arachidonate + [Reduced NADPH---hemoprotein reductase] + Oxygen <=> 19(S)-HETE + [Oxidized NADPH---hemoprotein reductase] + H2O (R07046, EC 1.14.14.1, 1.14.14.80, 1.14.14.-). Catalysed by cytochrome P450 family 2 subfamily E1: 119234161; cytochrome P450 family 2 subfamily J: 119236796, 119236797; long-chain fatty acid omega-monooxygenase: 119242947; long-chain fatty acid omega-monooxygenase: 119237232, 119237234, 119237235.
- Arachidonate => 14,15-EET. Arachidonate + Oxygen + NADPH + H+ <=> 14,15-EET + NADP+ + H2O (R07048, EC 1.14.14.1). Catalysed by cytochrome P450 family 2 subfamily B: 119248644, 119249343, 119249344; cytochrome P450 family 2 subfamily C: 119234464, 119234519; cytochrome P450 family 2 subfamily J: 119236796, 119236797.
- 14,15-EET => 14,15-DHET. 14,15-EET + H2O <=> 14,15-DHET (R07108, EC 3.3.2.10). Catalysed by soluble epoxide hydrolase / lipid-phosphate phosphatase: EPHX2 (119258012).
- Arachidonate => 11,12-EET. Arachidonate + Oxygen + NADPH + H+ <=> 11,12-EET + NADP+ + H2O (R07050, EC 1.14.14.1). Catalysed by cytochrome P450 family 2 subfamily B: 119248644, 119249343, 119249344; cytochrome P450 family 2 subfamily C: 119234464, 119234519; cytochrome P450 family 2 subfamily J: 119236796, 119236797; long-chain fatty acid omega-monooxygenase: 119237232, 119237234, 119237235.
- 11,12-EET => 11,12-DHET. 11,12-EET + H2O <=> 11,12-DHET (R07109, EC 3.3.2.10). Catalysed by soluble epoxide hydrolase / lipid-phosphate phosphatase: EPHX2.
- Arachidonate => 8,9-EET. Arachidonate + Oxygen + NADPH + H+ <=> 8,9-EET + NADP+ + H2O (R07051, EC 1.14.14.1). Catalysed by cytochrome P450 family 2 subfamily B: 119248644, 119249343, 119249344; cytochrome P450 family 2 subfamily C: 119234464, 119234519; cytochrome P450 family 2 subfamily J: 119236796, 119236797.
- 8,9-EET => 8,9-DHET. 8,9-EET + H2O <=> 8,9-DHET (R07110, EC 3.3.2.10). Catalysed by soluble epoxide hydrolase / lipid-phosphate phosphatase: EPHX2.
- Arachidonate => 5,6-EET. Arachidonate + Oxygen + NADPH + H+ <=> 5,6-EET + NADP+ + H2O (R07052, EC 1.14.14.1). Catalysed by cytochrome P450 family 2 subfamily B: 119248644, 119249343, 119249344; cytochrome P450 family 2 subfamily C: 119234464, 119234519; cytochrome P450 family 2 subfamily J: 119236796, 119236797.
- 5,6-EET => 5,6-DHET. 5,6-EET + H2O <=> 5,6-DHET (R07111, EC 3.3.2.10). Catalysed by soluble epoxide hydrolase / lipid-phosphate phosphatase: EPHX2.
- Arachidonate => 8(S)-HPETE. Arachidonate + Oxygen <=> 8(S)-HPETE (R07053, EC 1.13.11.-). Catalysed by arachidonate 15-lipoxygenase (second type) / 8-lipoxygenase (S-type): 119231205, 119232330.
- Arachidonate => 16(R)-HETE. Arachidonate + Oxygen + NADPH + H+ <=> 16(R)-HETE + NADP+ + H2O (R07054, EC 1.14.14.1). Catalysed by cytochrome P450 family 2 subfamily C: 119234464, 119234519.

The pathway described above: Arachidonic acid metabolism - Talpa occidentalis (Iberian mole)
KEGG pathway tod00590
Class: Metabolism > Lipid metabolism
